Organism: Actinacidiphila guanduensis. Proteins placed by automatic annotation (unreviewed entries).

Member: beta-ketoacyl-[acyl-carrier-protein] synthase III (EC 2.3.1.180). Genes: fabH (SAMN05216259_1057, A0A1H0CZF9), fabH (SAMN05216259_108164, A0A1H0HR26), fabH (SAMN05216259_109181, A0A1H0IZW9)
  malonyl-[ACP] + acetyl-CoA + H(+) = 3-oxobutanoyl-[ACP] + CO2 + CoA [RHEA:12080]
Member: 3-oxoacyl-[acyl-carrier-protein] reductase (EC 1.1.1.100). Genes: SAMN05216259_105502 (A0A1H0E7P2)
  a (3R)-hydroxyacyl-[ACP] + NADP(+) = a 3-oxoacyl-[ACP] + NADPH + H(+) [RHEA:17397]
Member: beta-ketoacyl-[acyl-carrier-protein] synthase I (EC 2.3.1.41); beta-ketoacyl-[acyl-carrier-protein] synthase II (EC 2.3.1.179). Genes: SAMN05216259_1055 (A0A1H0CYV7)
  a fatty acyl-[ACP] + malonyl-[ACP] + H(+) = a 3-oxoacyl-[ACP] + holo-[ACP] + CO2 [RHEA:22836]
  (9Z)-hexadecenoyl-[ACP] + malonyl-[ACP] + H(+) = 3-oxo-(11Z)-octadecenoyl-[ACP] + holo-[ACP] + CO2 [RHEA:55040]
Other members. Genes: acpP (SAMN05216259_1056, A0A1H0CZ06)

Pathway: fatty acid biosynthesis (lipid metabolism) in Actinacidiphila guanduensis.
